Organism: Dioscorea dumetorum
Source: MapMan bin assignment (PLAZA 5.0)

Genes assigned to this bin (1):
- DDU643G0064

MapMan bin: Protein biosynthesis > ribosome biogenesis > small ribosomal subunit (SSU) > SSU processome > pre-40S ribosomal subunit nuclear assembly > UtpA module > assembly factor (UTP10)
Identifier: 17.1.3.2.1.2.2
Parent bin: Protein biosynthesis > ribosome biogenesis > small ribosomal subunit (SSU) > SSU processome > pre-40S ribosomal subunit nuclear assembly > UtpA module
